Pathway: Nicotinate and nicotinamide metabolism - Pontivivens ytuae
KEGG pathway poz00760
Organism: Pontivivens ytuae (Prokaryotes > Bacteria > Alphaproteobacteria > Pontivivens)
Derived from the reference map by orthology, which does not show that the pathway is active here.
Class: Metabolism > Metabolism of cofactors and vitamins

NAD biosynthesis, aspartate => quinolinate => NAD (module M00115, complete in this genome):
1) L-Aspartate => Iminoaspartate. L-Aspartate + Oxygen <=> Iminoaspartate + Hydrogen peroxide (R00481, EC 1.4.3.16). Catalysed by L-aspartate oxidase: I0K15_00985.
2) Iminoaspartate => Quinolinate. Quinolinate + 2 H2O + Orthophosphate <=> Iminoaspartate + Glycerone phosphate (R04292, EC 2.5.1.72). Catalysed by quinolinate synthase: nadA (I0K15_00975).
3) Quinolinate => Nicotinate D-ribonucleotide. Nicotinate D-ribonucleotide + Diphosphate + CO2 <=> Quinolinate + 5-Phospho-alpha-D-ribose 1-diphosphate (R03348, EC 2.4.2.19). Catalysed by nicotinate-nucleotide pyrophosphorylase (carboxylating): nadC (I0K15_08780).
4) Nicotinate D-ribonucleotide <=> Deamino-NAD+. ATP + Nicotinate D-ribonucleotide <=> Diphosphate + Deamino-NAD+ (R03005, EC 2.7.7.18). Catalysed by nicotinate-nucleotide adenylyltransferase: I0K15_07055.
5) Deamino-NAD+ => NAD+. ATP + Deamino-NAD+ + Ammonia <=> AMP + Diphosphate + NAD+ (R00189, EC 6.3.1.5). Catalysed by NAD+ synthase: I0K15_08685.

Further reactions:
Succinate semialdehyde => Succinate. Succinate semialdehyde + NAD+ + H2O <=> Succinate + NADH + H+ (R00713, EC 1.2.1.16). Catalysed by succinate-semialdehyde dehydrogenase / glutarate-semialdehyde dehydrogenase: I0K15_08420.
Succinate semialdehyde => Succinate. Succinate semialdehyde + NADP+ + H2O <=> Succinate + NADPH + H+ (R00714, EC 1.2.1.16, 1.2.1.79). Catalysed by succinate-semialdehyde dehydrogenase / glutarate-semialdehyde dehydrogenase: I0K15_08420.
Nicotinate D-ribonucleotide => Nicotinate D-ribonucleoside. Nicotinate D-ribonucleotide + H2O <=> Nicotinate D-ribonucleoside + Orthophosphate (R03346, EC 3.1.3.5). Catalysed by 5'/3'-nucleotidase: surE (I0K15_00800); 5'-nucleotidase / UDP-sugar diphosphatase: I0K15_03590.
Nicotinate D-ribonucleoside <=> Nicotinate. Nicotinate D-ribonucleoside + Orthophosphate <=> Nicotinate + alpha-D-Ribose 1-phosphate + H+ (R02295, EC 2.4.2.1). Catalysed by purine-nucleoside phosphorylase: I0K15_05050.
Deamino-NAD+ => Nicotinate D-ribonucleotide. Deamino-NAD+ + H2O <=> AMP + Nicotinate D-ribonucleotide (R03004, EC 3.6.1.22, 3.6.1.9). Catalysed by NAD+ diphosphatase: nudC (I0K15_03435); nucleoside triphosphate diphosphatase: mazG (I0K15_18330).
NAD+ => Nicotinamide D-ribonucleotide. NAD+ + H2O <=> AMP + Nicotinamide D-ribonucleotide (R00103, EC 3.6.1.22, 3.6.1.9). Catalysed by NAD+ diphosphatase: nudC; nucleoside triphosphate diphosphatase: mazG.
Nicotinamide D-ribonucleotide <=> NAD+. ATP + Nicotinamide D-ribonucleotide <=> Diphosphate + NAD+ (R00137, EC 2.7.7.18). Catalysed by nicotinate-nucleotide adenylyltransferase: I0K15_07055.
NAD+ => NADP+. ATP + NAD+ <=> ADP + NADP+ (R00104, EC 2.7.1.23). Catalysed by NAD+ kinase: I0K15_13955.
NAD+ <=> NADP+. NADPH + NAD+ + H+ <=> NADP+ + NADH + H+ (R13176, EC 7.1.1.1). Catalysed by proton-translocating NAD(P)+ transhydrogenase subunit alpha: I0K15_08880; proton-translocating NAD(P)+ transhydrogenase subunit beta: I0K15_08885.
Nicotinamide D-ribonucleotide => Nicotinate D-ribonucleotide. Nicotinamide D-ribonucleotide + H2O <=> Nicotinate D-ribonucleotide + Ammonia (R02322, EC 3.5.1.42). Catalysed by nicotinamide-nucleotide amidase: I0K15_19315.
Nicotinamide D-ribonucleotide => Nicotinamide-beta-riboside. Nicotinamide D-ribonucleotide + H2O <=> Nicotinamide-beta-riboside + Orthophosphate (R02323, EC 3.1.3.5). Catalysed by 5'/3'-nucleotidase: surE; 5'-nucleotidase / UDP-sugar diphosphatase: I0K15_03590.
Nicotinamide-beta-riboside <=> Nicotinamide. Nicotinamide-beta-riboside + Orthophosphate <=> Nicotinamide + alpha-D-Ribose 1-phosphate (R02294, EC 2.4.2.1). Catalysed by purine-nucleoside phosphorylase: I0K15_05050.

Modules complete in this genome:
NAD biosynthesis, aspartate => quinolinate => NAD (M00115)
